MapMan bin: Protein modification > lipidation
Species: Zea mays
Database: MapMan bin assignment (PLAZA 5.0)
Identifier: 18.3
Parent bin: Protein modification
Child terms with annotated genes: Protein modification > lipidation > N-terminal myristoylation (2); Protein modification > lipidation > Cys-linked prenylation (4); Protein modification > lipidation > Cys-linked S-acylation (4); Protein modification > lipidation > glycophosphatidylinositol (GPI) anchor addition (25)

Protein modification > lipidation > N-terminal myristoylation (2):
LOC100282444, LOC100283890

Protein modification > lipidation > Cys-linked prenylation (4):
LOC100272584, LOC100273635, LOC103642227, LOC111921942

Protein modification > lipidation > Cys-linked S-acylation (4):
- LOC103629705 (protein S-acyltransferase 24)
- LOC100382571 (uncharacterized LOC100382571)
- LOC103638729 (protein S-acyltransferase 24)
- Zm00001eb234320

Protein modification > lipidation > glycophosphatidylinositol (GPI) anchor addition (25):
- LOC100192727 (Phosphatidylinositol-glycan biosynthesis class F protein)
- LOC100193858 (PNT1)
- LOC100273079 (phosphatidylinositolglycan synthase family protein)
- LOC100273218 (uncharacterized LOC100273218)
- LOC100275097 (uncharacterized LOC100275097)
- LOC100275459 (uncharacterized LOC100275459)
- LOC100278194 (uncharacterized LOC100278194)
- LOC100279447 (uncharacterized LOC100279447)
- LOC100282184 (GPI transamidase subunit PIG-U family protein)
- LOC100283695 (uncharacterized LOC100283695)
- LOC100383334 (UDP-Glycosyltransferase superfamily protein)
- LOC100383527 (GPI transamidase component PIG-S-related)
- LOC103626518 (GPI mannosyltransferase 3-like)
- LOC103627347 (GPI ethanolamine phosphate transferase 1)
- LOC103629437 (GPI transamidase component PIG-T)
- LOC103633205 (phosphatidylinositol N-acetylglucosaminyltransferase subunit A)
- LOC103647350 (phosphatidylinositol N-acetylglucosaminyltransferase subunit P-like)
- LOC103649516 (GPI mannosyltransferase 2)
- LOC103649951 (GPI ethanolamine phosphate transferase 3)
- LOC103651634 (GPI mannosyltransferase 2)
- LOC118471979 (phosphatidylinositol N-acetylglucosaminyltransferase subunit P)
- Zm00001eb066050
- Zm00001eb141680
- Zm00001eb184180
- Zm00001eb229670
